Oxidative Phosphorylation in Bifidobacterium saguini DSM 23967
Subsystem of EMBL GEMs Bifidobacterium saguini DSM 23967, a genome-scale metabolic model of Bifidobacterium saguini DSM 23967. It holds 6 reactions and 8 genes.
The model file names no subsystems; reactions are grouped by the subsystem or pathway that their identifiers have in BiGG, VMH, KEGG or MetaCyc, so a group may be only a fragment of its pathway.

- ATP [cytosol] + H2O [cytosol] + Calcium [extracellular space] -> ADP [cytosol] + Calcium [cytosol] + H+ [cytosol] + Phosphate [cytosol]. Calcium transport via ABC system (EC 3.6.3.8), encoded by WP_033890089.1.
- 4 H+ [cytosol] + 0.5 O2 [cytosol] + Ubiquinol-8 [cytosol] -> H2O [cytosol] + Ubiquinone-8 [cytosol] + 4 H+ [periplasm]. Cytochrome oxidase bo3 (ubiquinol-8: 4 protons) (periplasm), no gene assigned.
- H+ + NADPH + Ubiquinone-8 -> NADP+ + Ubiquinol-8 in the cytosol. NADPH Quinone Reductase (Ubiquinone-8), encoded by WP_033889578.1.
- NAD+ + NADPH -> NADH + NADP+ in the cytosol. NAD transhydrogenase (EC 1.6.1.3), encoded by WP_033890969.1 and WP_033890970.1 and WP_033890971.1.
- H+ + NADPH + Ubiquinone -> NADP+ + Ubiquinol in the cytosol. QRr, encoded by WP_033889578.1.
- H+ + NADPH + Oxidized thioredoxin -> NADP+ + Reduced thioredoxin in the cytosol. Thioredoxin reductase (NADPH) (EC 1.8.1.9), encoded by WP_033891293.1 or WP_033891465.1 or WP_033891504.1.

Genes: WP_033890089.1, WP_033889578.1, WP_033890969.1, WP_033890970.1, WP_033890971.1, WP_033891293.1, WP_033891465.1, WP_033891504.1